Ligand: nid1
Organism: Xenopus tropicalis

Receptors in cell-cell communication lists:
- itga3: listed by ConnectomeDB2025; inferred from the human pair; PMID 1527019
- itgav: listed by ConnectomeDB2025; inferred from the human pair; PMID 7797588, 9686320
- itgb1: listed by ConnectomeDB2025; inferred from the human pair; PMID 1527019
- itgb3: listed by ConnectomeDB2025; inferred from the human pair; PMID 7797588, 8831898, 9686320
- ptprf: listed by ConnectomeDB2025; inferred from the human pair; PMID 9647658
- trem2: listed by ConnectomeDB2025; inferred from the human pair; PMID 30228939